EMBL GEMs Teredinibacter turnerae T7901: Nucleotides and nucleic acids
Organism: Teredinibacter turnerae T7901
3 reactions and 1 gene.
The model file names no subsystems; reactions are grouped by the subsystem or pathway that their identifiers have in BiGG, VMH, KEGG or MetaCyc, so a group may be only a fragment of its pathway.

reaction | equation | compartment | EC | gene rule | PMID
ADADir: Deoxycytidine kinase | ATP + Deoxycytidine => ADP + DCMP + H+ | cytosol | 2.7.1.145, 2.7.1.213, 2.7.1.74 | - | -
DINSK: Deoxyinosine kinase | ATP + Deoxyinosine => ADP + DIMP | cytosol | - | WP_015817174.1 | -
URIC: Uricase | 2 H2O + O2 + Urate => Allantoin + CO2 + Hydrogen peroxide | cytosol | 1.7.3.3 | - | -